3-deoxy-D-manno-octulosonate biosynthesis in Idiomarina tyrosinivorans

Class: Carbohydrate biosynthesis. Proteins placed by automatic annotation (unreviewed entries).

Sub-pathway: 3-deoxy-D-manno-octulosonate from D-ribulose 5-phosphate
Step 2 of 3: 3-deoxy-8-phosphooctulonate synthase (EC 2.5.1.55). Genes: kdsA (CWI84_05350, A0A432ZRH8)
  D-arabinose 5-phosphate + phosphoenolpyruvate + H2O = 3-deoxy-alpha-D-manno-2-octulosonate-8-phosphate + phosphate [RHEA:14053]
